Organism: Homo sapiens

Components:
- DDX3Y (ATP-dependent RNA helicase DDX3Y, UniProt O15523)
- ADAR (Double-stranded RNA-specific adenosine deaminase, UniProt P55265)
- ADARB1 (Double-stranded RNA-specific editase 1, UniProt P78563)

hu.MAP: huMAP3_08316.1
Evidence: machine learning method evidence used in automatic assertion (ECO:0008004)

Complex: Predicted complex ADAR-ADARB1-DDX3Y
Complex Portal accession: CPX-13202